Inositol phosphate metabolism - Paenibacillus protaetiae
KEGG pathway pprt00562
Organism: Paenibacillus protaetiae (Prokaryotes > Bacteria > Bacilli > Paenibacillus)
The steps and any description are KEGG's general ones. This genome's genes are matched to them by orthology.
Class: Metabolism > Carbohydrate metabolism

## Reactions
1D-myo-Inositol 3-phosphate => myo-Inositol. 1D-myo-Inositol 3-phosphate + H2O <=> myo-Inositol + Orthophosphate (R01187, EC 3.1.3.25). Catalysed by myo-inositol-1(or 4)-monophosphatase: ET464_12385, ET464_15420.
Inositol 1-phosphate => myo-Inositol. Inositol 1-phosphate + H2O <=> myo-Inositol + Orthophosphate (R01185, EC 3.1.3.25). Catalysed by myo-inositol-1(or 4)-monophosphatase: ET464_12385, ET464_15420.
myo-Inositol <=> 2,4,6/3,5-Pentahydroxycyclohexanone. myo-Inositol + NAD+ <=> 2,4,6/3,5-Pentahydroxycyclohexanone + NADH + H+ (R01183, EC 1.1.1.18). Catalysed by myo-inositol 2-dehydrogenase / D-chiro-inositol 1-dehydrogenase: ET464_11360.
Glycerone phosphate => D-Glyceraldehyde 3-phosphate. D-Glyceraldehyde 3-phosphate <=> Glycerone phosphate (R01015, EC 5.3.1.1). Catalysed by triosephosphate isomerase (TIM): ET464_13830.
myo-Inositol 4-phosphate => myo-Inositol. myo-Inositol 4-phosphate + H2O <=> myo-Inositol + Orthophosphate (R01186, EC 3.1.3.25). Catalysed by myo-inositol-1(or 4)-monophosphatase: ET464_12385, ET464_15420.
1D-chiro-Inositol <=> 1-Keto-D-chiro-inositol. 1D-chiro-Inositol + NAD+ <=> 1-Keto-D-chiro-inositol + NADH + H+ (R09951, EC 1.1.1.369). Catalysed by myo-inositol 2-dehydrogenase / D-chiro-inositol 1-dehydrogenase: ET464_11360.
scyllo-Inositol <=> 2,4,6/3,5-Pentahydroxycyclohexanone. scyllo-Inositol + NADP+ <=> 2,4,6/3,5-Pentahydroxycyclohexanone + NADPH + H+ (R09954, EC 1.1.1.-). Catalysed by scyllo-inositol 2-dehydrogenase (NADP+): ET464_10615.
